Benzoate degradation - Pantoea ananatis PA13
KEGG pathway paq00362
Organism: Pantoea ananatis PA13 (Prokaryotes > Bacteria > Enterobacteria > Pantoea)
Projected from a reference pathway through KEGG orthologs, so not all of it need apply to this organism.
Class: Metabolism > Xenobiotics biodegradation and metabolism

[Reactions]
- 2-Oxo-2,3-dihydrofuran-5-acetate => 3-Oxoadipate. 2-Oxo-2,3-dihydrofuran-5-acetate + H2O <=> 3-Oxoadipate (R02991, EC 3.1.1.24). Catalysed by 3-oxoadipate enol-lactonase / 4-carboxymuconolactone decarboxylase: PAGR_g0733.
- 3-Oxoadipate => 3-Oxoadipyl-CoA. Succinyl-CoA + 3-Oxoadipate <=> Succinate + 3-Oxoadipyl-CoA (R02990, EC 2.8.3.6). Catalysed by 3-oxoadipate CoA-transferase, alpha subunit: PAGR_g0729; 3-oxoadipate CoA-transferase, beta subunit: PAGR_g0730.
- 3-Oxoadipyl-CoA => Succinyl-CoA + Acetyl-CoA. Succinyl-CoA + Acetyl-CoA <=> CoA + 3-Oxoadipyl-CoA (R00829, EC 2.3.1.16, 2.3.1.174). Catalysed by acetyl-CoA acyltransferase: PAGR_g1333, PAGR_g4078; 3-oxoadipyl-CoA thiolase: PAGR_g0731.
- 3,4-Dihydroxybenzoate => 3-Carboxy-cis,cis-muconate. 3,4-Dihydroxybenzoate + Oxygen <=> 3-Carboxy-cis,cis-muconate (R01631, EC 1.13.11.3). Catalysed by protocatechuate 3,4-dioxygenase, alpha subunit: PAGR_g0735; protocatechuate 3,4-dioxygenase, beta subunit: PAGR_g0736.
- 3-Carboxy-cis,cis-muconate => 2-Carboxy-2,5-dihydro-5-oxofuran-2-acetate. 2-Carboxy-2,5-dihydro-5-oxofuran-2-acetate <=> 3-Carboxy-cis,cis-muconate (R03307, EC 5.5.1.2). Catalysed by 3-carboxy-cis,cis-muconate cycloisomerase: PAGR_g0732.
- 2-Carboxy-2,5-dihydro-5-oxofuran-2-acetate <=> 2-Oxo-2,3-dihydrofuran-5-acetate. 2-Carboxy-2,5-dihydro-5-oxofuran-2-acetate <=> 2-Oxo-2,3-dihydrofuran-5-acetate + CO2 (R03470, EC 4.1.1.44). Catalysed by 3-oxoadipate enol-lactonase / 4-carboxymuconolactone decarboxylase: PAGR_g0733.
- 3-Hydroxypimeloyl-CoA => 3-Oxopimeloyl-CoA. 3-Hydroxypimeloyl-CoA + NAD+ <=> 3-Oxopimeloyl-CoA + NADH + H+ (R05305, EC 1.1.1.35). Catalysed by 3-hydroxyacyl-CoA dehydrogenase / enoyl-CoA hydratase / 3-hydroxybutyryl-CoA epimerase: PAGR_g1334; 3-hydroxyacyl-CoA dehydrogenase / enoyl-CoA hydratase / 3-hydroxybutyryl-CoA epimerase / enoyl-CoA isomerase: PAGR_g4077.
- 3-Oxopimeloyl-CoA => Glutaryl-CoA. 3-Oxopimeloyl-CoA + CoA <=> Glutaryl-CoA + Acetyl-CoA (R05586, EC 2.3.1.16). Catalysed by acetyl-CoA acyltransferase: PAGR_g1333, PAGR_g4078.
- Crotonoyl-CoA => (S)-3-Hydroxybutanoyl-CoA. (S)-3-Hydroxybutanoyl-CoA <=> Crotonoyl-CoA + H2O (R03026, EC 4.2.1.17). Catalysed by 3-hydroxyacyl-CoA dehydrogenase / enoyl-CoA hydratase / 3-hydroxybutyryl-CoA epimerase: PAGR_g1334; 3-hydroxyacyl-CoA dehydrogenase / enoyl-CoA hydratase / 3-hydroxybutyryl-CoA epimerase / enoyl-CoA isomerase: PAGR_g4077.
- Acetoacetyl-CoA => Acetyl-CoA. 2 Acetyl-CoA <=> CoA + Acetoacetyl-CoA (R00238, EC 2.3.1.16). Catalysed by acetyl-CoA acyltransferase: PAGR_g1333, PAGR_g4078.

[Compounds on the reference map, across all species]
Pyruvate; Acetyl-CoA; Oxaloacetate; Acetaldehyde; Catechol; Succinyl-CoA; Phenol; 4-Hydroxybenzoate; Benzoate; 2,3-Dihydroxybenzoate; 3,4-Dihydroxybenzoate; Acetoacetyl-CoA; Benzoyl-CoA; Glutaryl-CoA; Hydroquinone; 3-Hydroxybenzoate; 2-Hydroxy-2,4-pentadienoate; 2,5-Dihydroxybenzoate; 2-Hydroxymuconate semialdehyde; 3-Oxoadipate; Crotonoyl-CoA; Pimeloyl-CoA; (S)-3-Hydroxybutanoyl-CoA; 3-Carboxy-cis,cis-muconate; 2-Carboxy-2,5-dihydro-5-oxofuran-2-acetate; Benzene; Resorcinol; 2-Maleylacetate; 3-Oxoadipyl-CoA; Glutaconyl-1-CoA; cis,cis-Muconate; 2-Hydroxymuconate; 4-Methoxybenzoate; Benzene-1,2,4-triol; 4-Hydroxybenzoyl-CoA; gamma-Oxalocrotonate; 2-Oxo-2,3-dihydrofuran-5-acetate; 4-Hydroxy-2-oxopentanoate; 2-Pyrone-4,6-dicarboxylate; 3-Hydroxy-cis,cis-muconate; 4-Oxocyclohexanecarboxylate; cis-1,2-Dihydrobenzene-1,2-diol; 4-Carboxy-4-hydroxy-2-oxoadipate; (1E,3E)-4-Hydroxybuta-1,3-diene-1,2,4-tricarboxylate; trans-4-Hydroxycyclohexanecarboxylate; (1E)-4-Oxobut-1-ene-1,2,4-tricarboxylate; 3-Carboxy-2-hydroxymuconate semialdehyde; 4-Carboxy-2-hydroxymuconate semialdehyde; 3-Carboxy-2,5-dihydro-5-oxofuran-2-acetate; 2-Hydroxy-2-hydropyrone-4,6-dicarboxylate; Parapyruvate; 4-Methylene-2-oxoglutarate; (1R,6S)-1,6-Dihydroxycyclohexa-2,4-diene-1-carboxylate; Cyclohexa-1,5-diene-1-carbonyl-CoA; 2-Aminobenzenesulfonate; 3-Sulfocatechol; 3-Hydroxypimeloyl-CoA; 3-Oxopimeloyl-CoA; 6-Carboxyhex-2-enoyl-CoA; 6-Hydroxycyclohex-1-ene-1-carbonyl-CoA; Cyclohexa-2,5-diene-1-carbonyl-CoA; Cyclohexa-1,4-diene-1-carbonyl-CoA; Cyclohex-1-ene-1-carbonyl-CoA; 2-Hydroxycyclohexane-1-carbonyl-CoA; 2-Oxocyclohexane-1-carbonyl-CoA; 6-Oxocyclohex-1-ene-1-carbonyl-CoA; Cyclohexane-1-carboxylate; Cyclohexane-1-carbonyl-CoA; 5-Carboxy-2-pentenoyl-CoA; (S)-5-Oxo-2,5-dihydrofuran-2-acetate; 3,4-Didehydroadipyl-CoA; 3,4-Didehydroadipyl-CoA semialdehyde; 2,3-Epoxy-2,3-dihydrobenzoyl-CoA; 2,6-Dihydroxybenzoate; cis-4-Hydroxycyclohexane-1-carboxylate; 4-Oxocyclohex-2-ene-1-carboxylate; 4-Oxocyclohex-2,5-dienecarboxylate

[Related pathways]
- Glycolysis / Gluconeogenesis; Citrate cycle (TCA cycle); Tyrosine metabolism; Phenylalanine metabolism; Chlorocyclohexane and chlorobenzene degradation; Aminobenzoate degradation; Folate biosynthesis
